Lipopolysaccharide biosynthesis in Roseovarius albus

Class: Bacterial outer membrane biogenesis. Proteins placed by automatic annotation (unreviewed entries).

Member: 3-deoxy-8-phosphooctulonate synthase (EC 2.5.1.55). Genes: kdsA (ROA7450_01897, A0A1X6Z4I5)
  D-arabinose 5-phosphate + phosphoenolpyruvate + H2O = 3-deoxy-alpha-D-manno-2-octulosonate-8-phosphate + phosphate [RHEA:14053]
